7,8-dihydroneopterin triphosphate biosynthesis in Nocardia flavorosea

Class: Cofactor biosynthesis. Proteins placed by automatic annotation (unreviewed entries).

Sub-pathway: 7,8-dihydroneopterin triphosphate from GTP
Step 1 of 1: GTP cyclohydrolase I (EC 3.5.4.16). Genes: folE (HGA15_07570, A0A846YDU8)
  GTP + H2O = 7,8-dihydroneopterin 3'-triphosphate + formate + H(+) [RHEA:17473]
